LPS core biosynthesis in Caulobacter vibrioides OR37

Class: Bacterial outer membrane biogenesis. Proteins placed by automatic annotation (unreviewed entries).

Member: D-glycero-beta-D-manno-heptose 1-phosphate adenylyltransferase (EC 2.7.7.70); D-glycero-beta-D-manno-heptose-7-phosphate kinase (EC 2.7.1.167). Genes: hldE (OR37_01302, R0D296)
  D-glycero-beta-D-manno-heptose 1-phosphate + ATP + H(+) = ADP-D-glycero-beta-D-manno-heptose + diphosphate [RHEA:27465]
  D-glycero-beta-D-manno-heptose 7-phosphate + ATP = D-glycero-beta-D-manno-heptose 1,7-bisphosphate + ADP + H(+) [RHEA:27473]
Member: lipid IVA 3-deoxy-D-manno-octulosonic acid transferase (EC 2.4.99.12). Genes: OR37_03762 (R0EGE8)
  lipid IVA (E. coli) + CMP-3-deoxy-beta-D-manno-octulosonate = alpha-Kdo-(2->6)-lipid IVA (E. coli) + CMP + H(+) [RHEA:28066]
